# miR-33-5p (seed UGCAUUG)

Organism: Macaca mulatta
Source: TargetScanHuman 8.0
Method: default predictions from seed matches in 3' UTRs; a lower score predicts stronger repression; sites lie in this species' sequence aligned to the human 3' UTR, and genes are matched by the human symbol

Members: mml-miR-33a GUGCAUUGUAGUUGCAUUG; mml-miR-33b-5p GUGCAUUGCUGUUGCAUUGC

Cumulative weighted context++ score -0.4 or lower (15):
- ANO4 (anoctamin 4)
- CCL7 (C-C motif chemokine ligand 7)
- CCNYL1 (cyclin Y like 1)
- CROT (carnitine O-octanoyltransferase)
- EN2 (engrailed homeobox 2)
- GAS1 (growth arrest specific 1)
- HMGA2 (high mobility group AT-hook 2)
- NPC1 (NPC intracellular cholesterol transporter 1)
- RCAN1 (regulator of calcineurin 1)
- SIRT6 (sirtuin 6)
- SLC25A25 (solute carrier family 25 member 25)
- UBE2V2 (ubiquitin conjugating enzyme E2 V2)
- YWHAH (tyrosine 3-monooxygenase/tryptophan 5-monooxygenase activation protein eta)
- ZNF281 (zinc finger protein 281)
- ZNF804B (zinc finger protein 804B)

Score from -0.4 to -0.2 (57):
- C8orf86
- EGFLAM (EGF like, fibronectin type III and laminin G domains)
- ABCA1 (ATP binding cassette subfamily A member 1)
- DEPTOR (DEP domain containing MTOR interacting protein)
- KIAA0087
- TMEM59 (transmembrane protein 59)
- TMEM86A (transmembrane protein 86A)
- THAP1 (THAP domain containing 1)
- SLC17A6 (solute carrier family 17 member 6)
- ZC3H12C (zinc finger CCCH-type containing 12C)
- EIF5A2 (eukaryotic translation initiation factor 5A2)
- UNCX (UNC homeobox)
- BACH1 (BTB domain and CNC homolog 1)
- ARL9 (ADP ribosylation factor like GTPase 9)
- NRXN1 (neurexin 1)
- ABHD2 (abhydrolase domain containing 2, acylglycerol lipase)
- CPT1A (carnitine palmitoyltransferase 1A)
- CDK6 (cyclin dependent kinase 6)
- NSF (N-ethylmaleimide sensitive factor, vesicle fusing ATPase)
- TTC28 (tetratricopeptide repeat domain 28)
- EBAG9 (estrogen receptor binding site associated antigen 9)
- STT3B (STT3 oligosaccharyltransferase complex catalytic subunit B)
- LCP1 (lymphocyte cytosolic protein 1)
- SELENOT (selenoprotein T)
- DDX5 (DEAD-box helicase 5)
- ESCO1 (establishment of sister chromatid cohesion N-acetyltransferase 1)
- SREK1 (splicing regulatory glutamic acid and lysine rich protein 1)
- ANKRD44 (ankyrin repeat domain 44)
- ALDH1A3 (aldehyde dehydrogenase 1 family member A3)
- CRK (CRK proto-oncogene, adaptor protein)
- SALL1 (spalt like transcription factor 1)
- MAPK8 (mitogen-activated protein kinase 8)
- ATP8B1 (ATPase phospholipid transporting 8B1)
- RAP2A (RAP2A, member of RAS oncogene family)
- MAP3K7 (mitogen-activated protein kinase kinase kinase 7)
- WDR47 (WD repeat domain 47)
- GRIK2 (glutamate ionotropic receptor kainate type subunit 2)
- PDE7A (phosphodiesterase 7A)
- SNAI2 (snail family transcriptional repressor 2)
- BRD10 (bromodomain containing 10)
- SPAST (spastin)
- FAM222B (family with sequence similarity 222 member B)
- TM9SF3 (transmembrane 9 superfamily member 3)
- ANKAR (ankyrin and armadillo repeat containing)
- RGMA (repulsive guidance molecule BMP co-receptor a)
- RP11-113D6.10
- GLCCI1 (glucocorticoid induced 1)
- AL354993.1
- HADHB (hydroxyacyl-CoA dehydrogenase trifunctional multienzyme complex subunit beta)
- CSMD1 (CUB and Sushi multiple domains 1)
- DCUN1D5 (defective in cullin neddylation 1 domain containing 5)
- PIM1 (Pim-1 proto-oncogene, serine/threonine kinase)
- LDHA (lactate dehydrogenase A)
- UNC79 (unc-79 homolog, NALCN channel complex subunit)
- PIM3 (Pim-3 proto-oncogene, serine/threonine kinase)
- RORA (RAR related orphan receptor A)
- SMARCA5 (SWI/SNF related, matrix associated, actin dependent regulator of chromatin, subfamily a, member 5)

Score weaker than -0.2, or not scored (456):
CDYL2, KIF1B, PCDHA8, ABHD13, RNF115, RORB, ATXN7L1, ZNF496, DGKH, CHD1, HYCC2, ZSWIM6, NFYB, ADAMTS3, PLEKHA3, AHCYL1, SCN8A, TSPAN9, RMND5A, EHD4, PTGFRN, SBNO1, SNTB2, EIF2S2, MTDH,
TSC22D2, VCL, ST3GAL6, MTHFD2, RBPMS2, IMPA2, SH2B3, ONECUT3, MYPN, HMX3, ERC1, BLOC1S5, CAMK2G, PANK3, NCKAP1, BAG2, AGMAT, PRICKLE2, ANO8, NDNF, SETD7, GDI2, PCDHA13, PDE4D, RAB30,
CADM2, TRPM3, TTBK2, CEND1, ITGBL1, LUC7L3, ST18, ARID5B, FRS2, KLF7, PSME3, NAALADL2, AKAP12, STRBP, SMG1, SLITRK3, MOSPD1, DCAF8, SIM2, UNK, NPAT, CPSF2, SGCD, CTDSPL2, CYB5R4,
LRATD1, PCDHAC1, PLEKHM3, KCTD8, PALM2AKAP2, PTBP3, ESRRG, PCDHA2, SEMA3A, PCDHA11, SLC12A5, SRI, SMAD7, SKI, KIAA1549L, SGIP1, ERC2, NCOA3, LOC714226, GPR135, NLGN1, TRIM6, CACNA1C, MT1A, CDH6,
COLCA1, MAP3K3, ALPK3, MORF4L1, PCDHA12, TFDP2, BTBD2, DCP1A, DKK1, MCFD2, NDUFB9, UBR5, ZFHX4, SPIN1, KLHL15, DPP10, SEC24C, QKI, MBOAT2, S1PR1, PPP6C, RASEF, PRKAA1, PCDHA1, SLC16A7,
HNRNPA3, KCND3, TFCP2L1, PHF12, GRID2, ABI2, HAS2, PDE3B, CLGN, IQSEC2, SREBF1, HCN1, KCNJ1, BMP3, LIN28A, CREBBP, ADGB, GHR, CAMK2N1, OXSR1, RP11-315D16.2, ZFPM2, ENC1, AFF3, RIMBP2,
NCOA7, CRACDL, ZMIZ1, MLXIP, KCTD1, DSC3, SHISA5, GPR37, RLIM, SATB2, DDX3X, PFN2, TMED5, TMED7, EBF1, RIMS2, TARDBP, NFIA, PDE8A, SCN10A, FYN, CPEB4, PCDHA5, AXL, STYX,
SCN1A, RAD51, NOVA1, TWIST1, CPEB2, NAP1L4, LARP4B, KMT2D, GDNF, DCUN1D1, CRTAM, NIPAL4, HS3ST4, ADRA2A, RAB41, ZFP36L1, BEND6, PLPPR4, TRAF3, KPNA3, TULP4, KLHL3, PCNX, C2orf69, PAPOLA,
FAM81A, NCOA2, TBX15, ENTPD4, CLPX, MRPL49, MINAR1, ARK2C, HAS3, ST8SIA3, NCOA1, USP32, TOGARAM1, SLU7, UGGT1, C2H3orf70, TNS4, PURB, ZNF106, SLC35E1, ZCCHC14, NAA30, NAA15, ADD1, EVI5,
MEIS2, HECW1, OAF, PCDHA9, RBM18, MLLT3, SLC24A4, AP5M1, CACNA1E, PCDH18, DAB2IP, KMT2E, NOMO2, MACROD2, SNX9, ADO, CCDC85A, WAC, ERBB2IP, YTHDF3, TSHZ1, NRIP1, DENND5B, MRPS25, KAT6B,
MDGA2, GPR88, PDE3A, CLSTN2, DNAJC15, RASSF8, SDC3, HOXC13, PAPOLG, STS, RERG, ZBTB46, ROCK1, MEIS1, FST, PACSIN1, MMP2, GRM8, TTLL7, ALKBH1, TNKS, CELF2, MRS2, ARPC2, LINGO1,
LAMC1, SEL1L3, KCNK1, RUNX1T1, CDC42BPA, SKP1, SH3KBP1, WNT10B, LOC100423439, CREBRF, RND2, TBCEL, FAM120A, ZNF24, TIMM9, PCDHA6, CNTN4, CHN2, AC007405.2, CALN1, TENT5C, ALX4, GPCPD1, FHIP1A, MSRB3,
PAQR3, GIGYF1, SYDE2, CASC3, STAU2, DST, ZNF385B, SAMD4A, SNRK, BACH2, MTF1, BRWD3, LRRC4C, NEUROG2, RFX7, ATP8A1, CALML4, TPM3, KCNS2, ROBO2, PIP4K2C, GABRB2, MDM4, SRGAP1, RNF19B,
PCDHAC2, ZDHHC3, GALNT10, PDIK1L, MYT1L, SLC30A4, ABCB11, LY75-CD302, PLEKHA8, FOXP1, RECK, TBC1D12, PPTC7, KIAA1432, LHX6, PLD5, PCDH7, RGS17, SAMD8, CAMK4, ST3GAL2, SYNCRIP, PLN, FBXO34, ASXL2,
RASA1, ZNF207, FGF12, PPP1R9A, VCAN, PCDHA3, MAP4K4, RBM33, PCDH10, HNRNPA2B1, GABRA4, WDFY3, DUSP6, PCDHA10, ADCYAP1, MMP16, XBP1, TCF4, SCIN, ATP1B1, RFX3, CREBZF, DLGAP2, DNAJB5, UBA2,
CLEC1A, SHANK2, ADD3, CDK16, RNF180, PIAS4, HIPK2, CERK, IRS2, EPC2, GSE1, TMEM260, NUTF2, PCDHA4, CS, TSHZ2, ANK3, REEP3, TMEM200B, CPEB3, HUNK, ONECUT2, SYT11, DACH1, CAPZB,
STXBP5, NR4A2, KHDC4, C18orf25, LRRC4, NHLH2, TERF2, HSPA8, SETD9, USP6, BTBD3, TET2, PPL, PIK3R3, PJA2, TNRC6C, ISOC2, PNMA2, ADGRB3, HMGCR, EPHA8, CDK8, PSMG1, CD302, DUSP4,
KCNJ13, PDPN, SEMA7A, PCDHA7, HOXD10, DESI1, EDNRB, NAV3, SPPL3, SLC6A5, FPGS, NUFIP2, CDR2L, TRPS1, CSNK1D, TRAM2, NFIX, BCL11B, FGF14, DDX46, SYT14, RPGRIP1L, CNOT2, KCNK15, MAP3K1,
TANC2, TMEM65, FTO, REEP1, STRN, UBN2
